Organism: Phyllostachys edulis
Source: MapMan bin assignment (PLAZA 5.0)

Aminodeoxychorismate synthase (2):
PH02Gene48367, PH02Gene02769

Aminodeoxychorismate lyase (4):
PH02Gene46464 PH02Gene38996 PH02Gene22444 PH02Gene37613

MapMan bin: Coenzyme metabolism > tetrahydrofolate metabolism > p-aminobenzoate biosynthesis
Identifier: 7.5.1
Parent bin: Coenzyme metabolism > tetrahydrofolate metabolism
Child terms with annotated genes: Coenzyme metabolism > tetrahydrofolate metabolism > p-aminobenzoate biosynthesis > aminodeoxychorismate synthase (2); Coenzyme metabolism > tetrahydrofolate metabolism > p-aminobenzoate biosynthesis > aminodeoxychorismate lyase (4)
